A KEGG organism pathway
Organism: Orcinus orca (killer whale) (Eukaryotes > Animals > Mammals > Artiodactyla)
Genes are placed on KEGG's reference pathway by orthology. The organism may not use every step.

## Interactions and regulation (reference wiring, genes placed by orthology)
* EGF activates EGFR, the complex of ERBB2 + EGFR and the complex of EGFR + ERBB3.
* The complex of ERBB2 + EGFR activates JAK1, SRC, GAB1, PLCG1/PLCG2 and SHC1 group (SHC1, SHC2, SHC3, SHC4).
* SRC activates STAT3 by phosphorylation.
* JAK1 activates STAT3 by phosphorylation.
* STAT3 binds STAT3.
* GAB1 activates PIK3CA group (PIK3CA, PIK3CD, PIK3CB, PIK3R3, PIK3R2, PIK3R1).
* PIK3CA group activates Phosphatidylinositol-3,4,5-trisphosphate.
* Phosphatidylinositol-3,4,5-trisphosphate activates AKT2/AKT1/AKT3.
* AKT2/AKT1/AKT3 activates MTOR by phosphorylation.
* AKT2/AKT1/AKT3 inhibits BAD, GSK3B and FOXO3 by phosphorylation.
* FOXO3 induces expression of BCL2L11.
* MTOR activates RPS6KB1/RPS6KB2 by phosphorylation.
* MTOR inhibits EIF4EBP1 by phosphorylation.
* RPS6KB1/RPS6KB2 activates RPS6 group (RPS6, 101273702 [RP-S6e], 101274788 [RP-S6e], 117196421 [RP-S6e]).
* EIF4EBP1 inhibits EIF4E2 group (EIF4E2, EIF4E, EIF4E1B, 101277344 [EIF4E]).
* SHC1 group activates GRB2.
* GRB2 activates SOS2/SOS1/105748221 [SOS].
* SOS2/SOS1/105748221 [SOS] activates HRAS group (HRAS, KRAS, NRAS, 101271947 [HRAS]).
* HRAS group activates BRAF/RAF1/ARAF.
* BRAF/RAF1/ARAF activates MAP2K1/MAP2K2 by phosphorylation.
* MAP2K1/MAP2K2 activates MAPK1/MAPK3 by phosphorylation.
* MAPK1/MAPK3 inhibits BCL2L11 by phosphorylation.
* BCL2L11 activates BAX.
* BCL2L11 inhibits BCL2L1 and BCL2.
* BCL2L1 inhibits BAX.
* BCL2 inhibits BAX.
* PLCG1/PLCG2 activates Diacylglycerol.
* Diacylglycerol activates PRKCA/PRKCB/PRKCG.
* PRKCA/PRKCB/PRKCG indirectly activates BRAF/RAF1/ARAF.
* EGFR activates JAK1, SRC, GAB1, PLCG1/PLCG2 and SHC1 group.
* The complex of EGFR + ERBB3 activates JAK1, SRC, GAB1, PLCG1/PLCG2 and SHC1 group.
* TGFA activates EGFR, the complex of ERBB2 + EGFR and the complex of EGFR + ERBB3.
* Gefitinib (JP19/USAN/INN) inhibits EGFR (this link is lost in the disease state).
* Erlotinib (INN) inhibits EGFR (this link is lost in the disease state).
* NRG1/NRG2 activates the complex of EGFR + ERBB3 and the complex of ERBB3 + ERBB2.
* The complex of ERBB3 + ERBB2 activates JAK1, SRC, GAB1, PLCG1/PLCG2 and SHC1 group.
* PTEN inhibits Phosphatidylinositol-3,4,5-trisphosphate (this link is lost in the disease state).
* HGF activates the complex of MET + ERBB3 and MET.
* MET activates ERBB3 by phosphorylation.
* MET activates JAK1, SRC, GAB1, PLCG1/PLCG2 and SHC1 group.
* The complex of MET + ERBB3 activates JAK1, SRC, GAB1, PLCG1/PLCG2 and SHC1 group.
* IGF1 activates IGF1R.
* IGF1R activates JAK1, SRC, GAB1, PLCG1/PLCG2 and SHC1 group.
* VEGFA activates KDR.
* KDR activates JAK1, SRC, GAB1, PLCG1/PLCG2 and SHC1 group.
* PDGFA group (PDGFA, PDGFB, PDGFC, PDGFD) activates PDGFRA/PDGFRB.
* PDGFRA/PDGFRB activates JAK1, SRC, GAB1, PLCG1/PLCG2 and SHC1 group.
* NF1 inhibits HRAS group (this link is lost in the disease state).
* FGF2 activates FGFR2/FGFR3.
* FGFR2/FGFR3 activates JAK1, SRC, GAB1, PLCG1/PLCG2 and SHC1 group.
* GAS6 activates AXL.
* AXL activates JAK1, SRC, GAB1, PLCG1/PLCG2 and SHC1 group.
* IL6 activates IL6R.
* IL6R activates JAK1, SRC, GAB1, PLCG1/PLCG2 and SHC1 group.

## Genes
* PIK3CA (101278075): phosphatidylinositol 4,5-bisphosphate 3-kinase catalytic subunit alpha isoform [K00922; EC 2.7.1.153]
* PIK3CD (101278974): phosphatidylinositol 4,5-bisphosphate 3-kinase catalytic subunit delta isoform isoform X2 [K00922; EC 2.7.1.153]
* PIK3CB (101283011): phosphatidylinositol 4,5-bisphosphate 3-kinase catalytic subunit beta isoform isoform X1 [K00922; EC 2.7.1.153]
* PTEN (101289838): phosphatidylinositol 3,4,5-trisphosphate 3-phosphatase and dual-specificity protein phosphatase PTEN [K01110; EC 3.1.3.16, 3.1.3.48, 3.1.3.67]
* PLCG1 (101281412): 1-phosphatidylinositol 4,5-bisphosphate phosphodiesterase gamma-1 isoform X1 [K01116; EC 3.1.4.11]
* BAD (101274967): bcl2-associated agonist of cell death [K02158]
* BAX (101285349): apoptosis regulator BAX isoform X1 [K02159]
* BCL2 (101276750): apoptosis regulator Bcl-2 [K02161]
* PIK3R3 (101277568): phosphatidylinositol 3-kinase regulatory subunit gamma isoform X1 [K02649]
* PIK3R2 (101281352): phosphatidylinositol 3-kinase regulatory subunit beta isoform X2 [K02649]
* PIK3R1 (101285437): phosphatidylinositol 3-kinase regulatory subunit alpha isoform X1 [K02649]
* PRKCA (101276350): protein kinase C alpha type [K02677; EC 2.7.11.13]
* 101271947: GTPase HRas-like isoform X4 [K02833]
* HRAS (101286301): GTPase HRas isoform X2 [K02833]
* 101273702: small subunit ribosomal protein S6e [K02991]
* RPS6 (101274774): 40S ribosomal protein S6 [K02991]
* 101274788: small subunit ribosomal protein S6e [K02991]
* 117196421: small subunit ribosomal protein S6e [K02991]
* GSK3B (101283259): glycogen synthase kinase-3 beta isoform X1 [K03083; EC 2.7.11.26]
* SOS2 (101284580): son of sevenless homolog 2 isoform X2 [K03099]
* SOS1 (101286587): son of sevenless homolog 1 isoform X1 [K03099]
* 105748221: son of sevenless [K03099]
* 101277344: eukaryotic translation initiation factor 4E-like [K03259]
* EIF4E2 (101281614): eukaryotic translation initiation factor 4E type 2 isoform X1 [K03259]
* EIF4E (101282865): eukaryotic translation initiation factor 4E isoform X4 [K03259]
* EIF4E1B (101287292): eukaryotic translation initiation factor 4E type 1B [K03259]
* EGF (101283152): pro-epidermal growth factor [K04357]
* PDGFA (101287211): platelet-derived growth factor subunit A isoform X1 [K04359]
* EGFR (101275398): epidermal growth factor receptor isoform X2 [K04361; EC 2.7.10.1]
* PDGFRA (101269459): platelet-derived growth factor receptor alpha [K04363; EC 2.7.10.1]
* GRB2 (101271441): growth factor receptor-bound protein 2 [K04364]
* BRAF (101277195): serine/threonine-protein kinase B-raf isoform X4 [K04365; EC 2.7.11.1]
* RAF1 (101272984): RAF proto-oncogene serine/threonine-protein kinase isoform X1 [K04366; EC 2.7.11.1]
* MAP2K1 (101286388): dual specificity mitogen-activated protein kinase kinase 1 [K04368; EC 2.7.12.2]
* MAP2K2 (101287162): dual specificity mitogen-activated protein kinase kinase 2 isoform X1 [K04369; EC 2.7.12.2]
* MAPK1 (101273287): mitogen-activated protein kinase 1 isoform X1 [K04371; EC 2.7.11.24]
* MAPK3 (101289394): mitogen-activated protein kinase 3 [K04371; EC 2.7.11.24]
* AKT2 (101272095): RAC-beta serine/threonine-protein kinase isoform X1 [K04456; EC 2.7.11.1]
* AKT1 (101273316): RAC-alpha serine/threonine-protein kinase isoform X2 [K04456; EC 2.7.11.1]
* AKT3 (101288103): RAC-gamma serine/threonine-protein kinase isoform X2 [K04456; EC 2.7.11.1]
* BCL2L1 (101288063): bcl-2-like protein 1 isoform X1 [K04570]
* RPS6KB1 (101283084): ribosomal protein S6 kinase beta-1 isoform X1 [K04688; EC 2.7.11.1]
* RPS6KB2 (101286642): ribosomal protein S6 kinase beta-2 isoform X2 [K04688; EC 2.7.11.1]
* STAT3 (101281369): signal transducer and activator of transcription 3 isoform X1 [K04692]
* IL6R (101274728): interleukin-6 receptor subunit alpha isoform X5 [K05055]
* ERBB2 (101283619): receptor tyrosine-protein kinase erbB-2 isoform X1 [K05083; EC 2.7.10.1]
* ERBB3 (101288152): receptor tyrosine-protein kinase erbB-3 isoform X1 [K05084; EC 2.7.10.1]
* IGF1R (101281976): insulin-like growth factor 1 receptor isoform X4 [K05087; EC 2.7.10.1]
* PDGFRB (101272795): platelet-derived growth factor receptor beta isoform X1 [K05089; EC 2.7.10.1]
* FGFR2 (101272068): fibroblast growth factor receptor 2 isoform X3 [K05093; EC 2.7.10.1]
* FGFR3 (101273169): fibroblast growth factor receptor 3 isoform X6 [K05094; EC 2.7.10.1]
* KDR (101290288): vascular endothelial growth factor receptor 2 isoform X1 [K05098; EC 2.7.10.1]
* MET (101280136): hepatocyte growth factor receptor isoform X1 [K05099; EC 2.7.10.1]
* AXL (101287640): tyrosine-protein kinase receptor UFO isoform X1 [K05115; EC 2.7.10.1]
* IL6 (101281783): LOW QUALITY PROTEIN: interleukin-6 [K05405]
* VEGFA (101279969): vascular endothelial growth factor A isoform X3 [K05448]
* PDGFC (101278539): platelet-derived growth factor C isoform X1 [K05450]
* PDGFD (101290342): platelet-derived growth factor D isoform X1 [K05450]
* NRG1 (101276475): pro-neuregulin-1, membrane-bound isoform isoform X2 [K05455]
* NRG2 (101274058): pro-neuregulin-2, membrane-bound isoform isoform X1 [K05456]
* IGF1 (101269950): insulin-like growth factor I isoform X2 [K05459]
* HGF (101273491): hepatocyte growth factor isoform X2 [K05460]
* GAS6 (101275180): growth arrest-specific protein 6 isoform X1 [K05464]
* SRC (101275089): proto-oncogene tyrosine-protein kinase Src isoform X3 [K05704; EC 2.7.10.2]
* PLCG2 (101285216): 1-phosphatidylinositol 4,5-bisphosphate phosphodiesterase gamma-2 [K05859; EC 3.1.4.11]
* SHC1 (101276908): SHC-transforming protein 1 isoform X2 [K06279]
* MTOR (101284249): serine/threonine-protein kinase mTOR isoform X1 [K07203; EC 2.7.11.1]
* EIF4EBP1 (101277165): eukaryotic translation initiation factor 4E-binding protein 1 [K07205]
* KRAS (101281897): GTPase KRas isoform X2 [K07827]
* NRAS (101276138): GTPase NRas [K07828]
* NF1 (101282136): neurofibromin 1 [K08052]
* TGFA (101281424): protransforming growth factor alpha isoform X1 [K08774]
* ARAF (101271966): serine/threonine-protein kinase A-Raf isoform X1 [K08845; EC 2.7.11.1]
* FOXO3 (101288204): LOW QUALITY PROTEIN: forkhead box protein O3 [K09408]
* GAB1 (101286927): GRB2-associated-binding protein 1 isoform X2 [K09593]
* JAK1 (101275383): tyrosine-protein kinase JAK1 [K11217; EC 2.7.10.2]
* BCL2L11 (101273293): bcl-2-like protein 11 isoform X1 [K16341]
* PDGFB (101281603): platelet-derived growth factor subunit B isoform X2 [K17386]
* SHC2 (101275665): SHC-transforming protein 2 isoform X1 [K17447]
* SHC3 (101280480): SHC-transforming protein 3 isoform X2 [K17448]
* SHC4 (101289594): SHC-transforming protein 4 isoform X4 [K17449]
* FGF2 (101280803): fibroblast growth factor 2 [K18497]
* PRKCB (101277002): protein kinase C beta type isoform X1 [K19662; EC 2.7.11.13]
* PRKCG (101276418): protein kinase C gamma type isoform X1 [K19663; EC 2.7.11.13]

Name of this pathway: EGFR tyrosine kinase inhibitor resistance - Orcinus orca (killer whale)
KEGG pathway oor01521
Class: Human Diseases > Drug resistance: antineoplastic

EGFR is a tyrosine kinase that participates in the regulation of cellular homeostasis. EGFR also serves as a stimulus for cancer growth. EGFR gene mutations and protein overexpression, both of which activate down- stream pathways, are associated with cancers, especially lung cancer. Several tyrosine kinase inhibitor (TKI) therapies against EGFR are currently administered and are initially effective in cancer patients who have EGFR mutations or aberrant activation of EGFR. However, the development of TKI resistance is common and results in the recurrence of tumors. Studies over the last decade have identified mechanisms that drive resistance to EGFR TKI treatment. Most outstanding mechanisms are: the secondary EGFR mutation (T790M), activation of alternative pathways (c-Met, HGF, AXL), aberrance of the downstream pathways (K-RAS mutations, loss of PTEN), impairment of the EGFR-TKIs-mediated apoptosis pathway (BCL2-like 11/BIM deletion polymorphism), histologic transformation, etc.
